A KEGG organism pathway
Organism: Spiroplasma phoeniceum (Prokaryotes > Bacteria > Mycoplasmatota > Spiroplasma)
Projected from a reference pathway through KEGG orthologs, so not all of it need apply to this organism.

Reaction sequence 1 (genes listed for only part of it):
Step 1: D-Glyceraldehyde 3-phosphate + Pyruvate <=> 1-Deoxy-D-xylulose 5-phosphate. Pyruvate + D-Glyceraldehyde 3-phosphate <=> 1-Deoxy-D-xylulose 5-phosphate + CO2 (R05636, EC 2.2.1.7). Catalysed by 1-deoxy-D-xylulose-5-phosphate synthase: SDAV_001462.
Step 2: 1-Deoxy-D-xylulose 5-phosphate => 2-C-Methyl-D-erythritol 4-phosphate. 2-C-Methyl-D-erythritol 4-phosphate + NADP+ <=> 1-Deoxy-D-xylulose 5-phosphate + NADPH + H+ (R05688, EC 1.1.1.267). Catalysed by 1-deoxy-D-xylulose-5-phosphate reductoisomerase: SDAV_00573.
Step 3: 2-C-Methyl-D-erythritol 4-phosphate => 4-(Cytidine 5'-diphospho)-2-C-methyl-D-erythritol. 2-C-Methyl-D-erythritol 4-phosphate + CTP <=> 4-(Cytidine 5'-diphospho)-2-C-methyl-D-erythritol + Diphosphate (R05633, EC 2.7.7.60). Catalysed by 2-C-methyl-D-erythritol 4-phosphate cytidylyltransferase: SDAV_001173.
Step 4: 4-(Cytidine 5'-diphospho)-2-C-methyl-D-erythritol => 2-Phospho-4-(cytidine 5'-diphospho)-2-C-methyl-D-erythritol. 4-(Cytidine 5'-diphospho)-2-C-methyl-D-erythritol + ATP <=> 2-Phospho-4-(cytidine 5'-diphospho)-2-C-methyl-D-erythritol + ADP (R05634, EC 2.7.1.148). Catalysed by 4-diphosphocytidyl-2-C-methyl-D-erythritol kinase: SDAV_002222.
Step 5: 2-Phospho-4-(cytidine 5'-diphospho)-2-C-methyl-D-erythritol => 2-C-Methyl-D-erythritol 2,4-cyclodiphosphate. 2-Phospho-4-(cytidine 5'-diphospho)-2-C-methyl-D-erythritol <=> 2-C-Methyl-D-erythritol 2,4-cyclodiphosphate + CMP (R05637, EC 4.6.1.12). Catalysed by 2-C-methyl-D-erythritol 2,4-cyclodiphosphate synthase: SDAV_00886.
Step 6: 2-C-Methyl-D-erythritol 2,4-cyclodiphosphate => 1-Hydroxy-2-methyl-2-butenyl 4-diphosphate. 2-C-Methyl-D-erythritol 2,4-cyclodiphosphate + 2 Reduced ferredoxin <=> 1-Hydroxy-2-methyl-2-butenyl 4-diphosphate + H2O + 2 Oxidized ferredoxin (R08689, EC 1.17.7.1). Catalysed by (E)-4-hydroxy-3-methylbut-2-enyl-diphosphate synthase: SDAV_001321. Alternatively: 1-Hydroxy-2-methyl-2-butenyl 4-diphosphate + H2O + Oxidized flavodoxin <=> 2-C-Methyl-D-erythritol 2,4-cyclodiphosphate + Reduced flavodoxin (R10859, EC 1.17.7.3). Catalysed by (E)-4-hydroxy-3-methylbut-2-enyl-diphosphate synthase: SDAV_001321.
Step 7: 1-Hydroxy-2-methyl-2-butenyl 4-diphosphate => Isopentenyl diphosphate. 1-Hydroxy-2-methyl-2-butenyl 4-diphosphate + 2 Reduced ferredoxin + 2 H+ <=> Isopentenyl diphosphate + 2 Oxidized ferredoxin + H2O (R05884, EC 1.17.7.4). Catalysed by 4-hydroxy-3-methylbut-2-en-1-yl diphosphate reductase: SDAV_00563.
Step 8: Isopentenyl diphosphate <=> Dimethylallyl diphosphate. Reaction R01123. No gene is listed for this step.

Further reactions:
* 1-Hydroxy-2-methyl-2-butenyl 4-diphosphate => Dimethylallyl diphosphate. Dimethylallyl diphosphate + 2 Oxidized ferredoxin + H2O <=> 1-Hydroxy-2-methyl-2-butenyl 4-diphosphate + 2 Reduced ferredoxin + 2 H+ (R08210, EC 1.17.7.4). Catalysed by 4-hydroxy-3-methylbut-2-en-1-yl diphosphate reductase: SDAV_00563.
* trans,trans-Farnesyl diphosphate => di-trans,poly-cis-Undecaprenyl diphosphate. trans,trans-Farnesyl diphosphate + 8 Isopentenyl diphosphate <=> di-trans,poly-cis-Undecaprenyl diphosphate + 8 Diphosphate (R06447, EC 2.5.1.31). Catalysed by undecaprenyl diphosphate synthase: SDAV_00575.

Compounds on the reference map, across all species:
Pyruvate; Acetyl-CoA; D-Glyceraldehyde 3-phosphate; Isopentenyl diphosphate; Dimethylallyl diphosphate; Acetoacetyl-CoA; Geranyl diphosphate; Geranylgeranyl diphosphate; (S)-3-Hydroxy-3-methylglutaryl-CoA; (R)-Mevalonate; trans,trans-Farnesyl diphosphate; (R)-5-Phosphomevalonate; (2E,6E)-Farnesol; (R)-5-Diphosphomevalonate; all-trans-Hexaprenyl diphosphate; cis-1,4-Polyisoprene; 2-trans,6-trans-Farnesal; all-trans-Nonaprenyl diphosphate; all-trans-Octaprenyl diphosphate; all-trans-Heptaprenyl diphosphate; Protein C-terminal S-farnesyl-L-cysteine; di-trans,poly-cis-Undecaprenyl diphosphate; Protein C-terminal S-farnesyl-L-cysteine methyl ester; Phytyl diphosphate; ditrans,polycis-Polyprenyl diphosphate; Polyprenol; 2-C-Methyl-D-erythritol 4-phosphate; 4-(Cytidine 5'-diphospho)-2-C-methyl-D-erythritol; 2-Phospho-4-(cytidine 5'-diphospho)-2-C-methyl-D-erythritol; 1-Deoxy-D-xylulose 5-phosphate; 2-C-Methyl-D-erythritol 2,4-cyclodiphosphate; 1-Hydroxy-2-methyl-2-butenyl 4-diphosphate; Isoprene; 2-cis,6-trans-Farnesyl diphosphate; all-trans-Decaprenyl diphosphate; trans,octacis-Decaprenyl diphosphate; Farnesylcysteine; 2-cis,6-cis-Farnesyl diphosphate; tritrans,heptacis-Undecaprenyl diphosphate; trans,polycis-Polyprenyl diphosphate; S-Farnesyl protein; trans,trans-Farnesyl phosphate; Isopentenyl phosphate; (R)-Mevalonate 3-phosphate; (R)-Mevalonate 3,5-bisphosphate; trans-Anhydromevalonate 5-phosphate

Name of this pathway: Terpenoid backbone biosynthesis - Spiroplasma phoeniceum
KEGG pathway sphh00900
Class: Metabolism > Metabolism of terpenoids and polyketides

Terpenoids, also known as isoprenoids, are a large class of natural products consisting of isoprene (C5) units. There are two biosynthetic pathways, the mevalonate pathway and the non-mevalonate pathway or the MEP/DOXP pathway, for the terpenoid building blocks: isopentenyl diphosphate (IPP) and dimethylallyl diphosphate (DMAPP). The action of prenyltransferases then generates higher-order building blocks: geranyl diphosphate (GPP), farsenyl diphosphate (FPP), and geranylgeranyl diphosphate (GGPP), which are the precursors of monoterpenoids (C10), sesquiterpenoids (C15), and diterpenoids (C20), respectively. Condensation of these building blocks gives rise to the precursors of sterols (C30) and carotenoids (C40). The MEP/DOXP pathway is absent in higher animals and fungi, but in green plants the MEP/DOXP and mevalonate pathways co-exist in separate cellular compartments. The MEP/DOXP pathway, operating in the plastids, is responsible for the formation of essential oil monoterpenes and linalyl acetate, some sesquiterpenes, diterpenes, and carotenoids and phytol. The mevalonate pathway, operating in the cytosol, gives rise to triterpenes, sterols, and most sesquiterpenes.

Related pathways:
* Glycolysis / Gluconeogenesis; Cysteine and methionine metabolism
